Glutamate biosynthesis I

Organism: Pinus taeda
Source: Plant Reactome R-PTA-1119596; GO: L-glutamate biosynthetic process (GO:0097054)

Inferred computationally, by protein orthology, from the curated rice pathway; names of forms and residue numbers follow that pathway's proteins.

Parent pathway: Amino acid biosynthesis

Steps:

Reaction 1: glutamate synthase (NADPH)
Reaction: L-Gln + 2OG + NADPH + H+ → 2 L-Glu + NADP+
Location: plastid stroma
Enzyme or catalyst: glutamate synthase (NADPH) [cytosol], glutamate synthase (NADPH) activity (EC 1.4.1.13)
Where:
  L-Gln = L-glutamine zwitterion
  2OG = 2-oxoglutarate(2-)
  L-Glu = L-glutamate(1-)
  glutamate synthase (NADPH) = any of Homologues of hydroxyacid oxidase 1 (LOC_OS04G53214.1), Homologues of hydroxyacid oxidase 1 (LOC_OS04G53210.1)
  Homologues of hydroxyacid oxidase 1 (LOC_OS04G53214.1) = any of PITA_000018210-RA, PITA_000039053-RA, PITA_000062554-RA, PITA_000068335-RA, PITA_000068288-RA, PITA_000081935-RA, PITA_000026332-RA, PITA_000083159-RA, PITA_000003641-RA, PITA_000079340-RA, PITA_000049474-RA, PITA_000093336-RA, PITA_000060688-RA
  Homologues of hydroxyacid oxidase 1 (LOC_OS04G53210.1) = any of PITA_000012856-RA, PITA_000018331-RA

Participating genes (15): PITA_000003641-RA, PITA_000012856-RA, PITA_000018210-RA, PITA_000018331-RA, PITA_000026332-RA, PITA_000039053-RA, PITA_000049474-RA, PITA_000060688-RA, PITA_000062554-RA, PITA_000068288-RA, PITA_000068335-RA, PITA_000079340-RA, PITA_000081935-RA, PITA_000083159-RA, PITA_000093336-RA